Arginine and proline metabolism - Geomonas subterranea
KEGG pathway gsub00330
Organism: Geomonas subterranea (Prokaryotes > Bacteria > Thermodesulfobacteriota > Geomonas)
The steps and any description are KEGG's general ones. This genome's genes are matched to them by orthology.
Class: Metabolism > Amino acid metabolism

Proline biosynthesis, glutamate => proline (module M00015, complete in this genome):
Step 1: L-Glutamate => L-Glutamyl 5-phosphate. ATP + L-Glutamate <=> ADP + L-Glutamyl 5-phosphate (R00239, EC 2.7.2.11). Catalysed by glutamate 5-kinase: proB (KP001_18180).
Step 2: L-Glutamyl 5-phosphate => L-Glutamate 5-semialdehyde. L-Glutamate 5-semialdehyde + Orthophosphate + NADP+ <=> L-Glutamyl 5-phosphate + NADPH + H+ (R03313, EC 1.2.1.41). Catalysed by glutamate-5-semialdehyde dehydrogenase: KP001_18185.
Step 3: L-Glutamate 5-semialdehyde <=> (S)-1-Pyrroline-5-carboxylate. L-Glutamate 5-semialdehyde <=> (S)-1-Pyrroline-5-carboxylate + H2O (R03314). Non-enzymatic.
Step 4: (S)-1-Pyrroline-5-carboxylate <=> L-Proline. L-Proline + NADP+ <=> (S)-1-Pyrroline-5-carboxylate + NADPH + H+ (R01251, EC 1.5.1.2). Catalysed by pyrroline-5-carboxylate reductase: proC (KP001_11880).

Proline degradation, proline => glutamate (module M00970, complete in this genome):
Step 1: L-Proline => (S)-1-Pyrroline-5-carboxylate. L-Proline + Quinone <=> (S)-1-Pyrroline-5-carboxylate + Hydroquinone (R01253, EC 1.5.5.2). Catalysed by RHH-type transcriptional regulator, proline utilization regulon repressor / proline dehydrogenase / delta 1-pyrroline-5-carboxylate dehydrogenase: pruA (KP001_04190).
Step 2: (S)-1-Pyrroline-5-carboxylate <=> L-Glutamate 5-semialdehyde. L-Glutamate 5-semialdehyde <=> (S)-1-Pyrroline-5-carboxylate + H2O (R03314). Non-enzymatic.
Step 3: L-Glutamate 5-semialdehyde => L-Glutamate. L-Glutamate 5-semialdehyde + NADP+ + H2O <=> L-Glutamate + NADPH + H+ (R13148, EC 1.2.1.88). Catalysed by RHH-type transcriptional regulator, proline utilization regulon repressor / proline dehydrogenase / delta 1-pyrroline-5-carboxylate dehydrogenase: pruA.

Further reactions:
* L-Arginine => Agmatine. L-Arginine <=> Agmatine + CO2 (R00566, EC 4.1.1.19). Catalysed by arginine decarboxylase: speA (KP001_09390).
* (S)-1-Pyrroline-5-carboxylate <=> L-Proline. L-Proline + NAD+ <=> (S)-1-Pyrroline-5-carboxylate + NADH + H+ (R01248, EC 1.5.1.2). Catalysed by pyrroline-5-carboxylate reductase: proC.
* L-Arginine => L-Ornithine. L-Arginine + H2O <=> L-Ornithine + Urea (R00551, EC 3.5.3.1). Catalysed by arginase: rocF (KP001_03955).
* Agmatine => N-Carbamoylputrescine. Agmatine + H2O <=> N-Carbamoylputrescine + Ammonia (R01416, EC 3.5.3.12). Catalysed by agmatine deiminase: KP001_06775.
* N-Carbamoylputrescine => Putrescine. N-Carbamoylputrescine + H2O <=> Putrescine + CO2 + Ammonia (R01152, EC 3.5.1.53). Catalysed by N-carbamoylputrescine amidase: KP001_06780.
* Putrescine => 4-Aminobutyraldehyde. Putrescine + 2-Oxoglutarate <=> 4-Aminobutyraldehyde + L-Glutamate (R01155, EC 2.6.1.82). Catalysed by putrescine aminotransferase: KP001_06085, KP001_06115.
* Agmatine => N1-[(S)-3-amino-3-carboxypropyl]agmatine. N1-[(S)-3-amino-3-carboxypropyl]agmatine + NADP+ + H2O <=> Agmatine + L-Aspartate 4-semialdehyde + NADPH + H+ (R13291, EC 1.5.1.55). Catalysed by carboxyaminopropylagmatine dehydrogenase: KP001_09400.
* N1-[(S)-3-amino-3-carboxypropyl]agmatine => N1-(3-Aminopropyl)agmatine. N1-[(S)-3-amino-3-carboxypropyl]agmatine <=> N1-(3-Aminopropyl)agmatine + CO2 (R13284, EC 4.1.1.127). Catalysed by carboxyaminopropylagmatine decarboxylase: nspC (KP001_09395).
* Creatinine <=> Creatine. Creatinine + H2O <=> Creatine (R01884, EC 3.5.2.10). Catalysed by creatinine amidohydrolase: KP001_05505.
* L-Glutamate 5-semialdehyde => L-Glutamate. L-Glutamate 5-semialdehyde + NAD+ + H2O <=> L-Glutamate + NADH + H+ (R00245, EC 1.2.1.88). Catalysed by RHH-type transcriptional regulator, proline utilization regulon repressor / proline dehydrogenase / delta 1-pyrroline-5-carboxylate dehydrogenase: pruA.
* (S)-1-Pyrroline-5-carboxylate => L-Glutamate. (S)-1-Pyrroline-5-carboxylate + NAD+ + 2 H2O <=> L-Glutamate + NADH + H+ (R00707, EC 1.2.1.88). Catalysed by RHH-type transcriptional regulator, proline utilization regulon repressor / proline dehydrogenase / delta 1-pyrroline-5-carboxylate dehydrogenase: pruA.
* L-1-Pyrroline-3-hydroxy-5-carboxylate => Hydroxyproline. Hydroxyproline + NAD+ <=> L-1-Pyrroline-3-hydroxy-5-carboxylate + NADH + H+ (R03291, EC 1.5.1.2). Catalysed by pyrroline-5-carboxylate reductase: proC.
* Hydroxyproline => (S)-1-Pyrroline-5-carboxylate. Hydroxyproline <=> (S)-1-Pyrroline-5-carboxylate + H2O (R11819, EC 4.2.1.172). Catalysed by trans-4-hydroxy-L-proline dehydratase: KP001_06890.
* L-1-Pyrroline-3-hydroxy-5-carboxylate => Hydroxyproline. Hydroxyproline + NADP+ <=> L-1-Pyrroline-3-hydroxy-5-carboxylate + NADPH + H+ (R03293, EC 1.5.1.2). Catalysed by pyrroline-5-carboxylate reductase: proC.
* L-4-Hydroxyglutamate semialdehyde => L-erythro-4-Hydroxyglutamate. L-erythro-4-Hydroxyglutamate + NADH + H+ <=> L-4-Hydroxyglutamate semialdehyde + NAD+ + H2O (R05051, EC 1.2.1.88). Catalysed by RHH-type transcriptional regulator, proline utilization regulon repressor / proline dehydrogenase / delta 1-pyrroline-5-carboxylate dehydrogenase: pruA.
* L-erythro-4-Hydroxyglutamate => (4R)-4-Hydroxy-2-oxoglutarate. L-erythro-4-Hydroxyglutamate + 2-Oxoglutarate <=> (4R)-4-Hydroxy-2-oxoglutarate + L-Glutamate (R05052, EC 2.6.1.1). Catalysed by aspartate aminotransferase: KP001_11300.
* L-1-Pyrroline-3-hydroxy-5-carboxylate => L-erythro-4-Hydroxyglutamate. L-1-Pyrroline-3-hydroxy-5-carboxylate + NAD+ + 2 H2O <=> L-erythro-4-Hydroxyglutamate + NADH + H+ (R04444, EC 1.2.1.88). Catalysed by RHH-type transcriptional regulator, proline utilization regulon repressor / proline dehydrogenase / delta 1-pyrroline-5-carboxylate dehydrogenase: pruA.
* L-1-Pyrroline-3-hydroxy-5-carboxylate => L-erythro-4-Hydroxyglutamate. L-1-Pyrroline-3-hydroxy-5-carboxylate + NADP+ + 2 H2O <=> L-erythro-4-Hydroxyglutamate + NADPH + H+ (R04445, EC 1.2.1.88). Catalysed by RHH-type transcriptional regulator, proline utilization regulon repressor / proline dehydrogenase / delta 1-pyrroline-5-carboxylate dehydrogenase: pruA.

Modules complete in this genome:
* Proline biosynthesis, glutamate => proline (M00015)
* Proline degradation, proline => glutamate (M00970)
